Pathway: Glycerolipid metabolism - Terrirhizobium terrae
KEGG pathway asit00561
Organism: Terrirhizobium terrae (Prokaryotes > Bacteria > Alphaproteobacteria > Terrirhizobium)
Projected from a reference pathway through KEGG orthologs, so not all of it need apply to this organism.
Class: Metabolism > Lipid metabolism

Reactions:
- Glycerol => sn-Glycerol 3-phosphate. ATP + Glycerol <=> ADP + sn-Glycerol 3-phosphate (R00847, EC 2.7.1.30). Catalysed by glycerol kinase: glpK (N7E02_28985).
- Acyl phosphate + sn-Glycerol 3-phosphate => 1-Acyl-sn-glycerol 3-phosphate. Acyl phosphate + sn-Glycerol 3-phosphate <=> 1-Acyl-sn-glycerol 3-phosphate + Orthophosphate (R12241, EC 2.3.1.275). Catalysed by acyl phosphate:glycerol-3-phosphate acyltransferase: plsY (N7E02_23595).
- 1,2-Diacyl-sn-glycerol => Phosphatidate. ATP + 1,2-Diacyl-sn-glycerol <=> ADP + Phosphatidate (R02240, EC 2.7.1.107). Catalysed by diacylglycerol kinase (ATP): N7E02_26755.
- Digalactosyl-diacylglycerol => 1,2-Diacyl-3-beta-D-galactosyl-sn-glycerol. Digalactosyl-diacylglycerol + H2O <=> 1,2-Diacyl-3-beta-D-galactosyl-sn-glycerol + D-Galactose (R04470, EC 3.2.1.22). Catalysed by alpha-galactosidase: N7E02_00010.
- 1,2-Diacyl-sn-glycerol => 1,2-Diacyl-3-alpha-D-glucosyl-sn-glycerol. UDP-glucose + 1,2-Diacyl-sn-glycerol <=> UDP + 1,2-Diacyl-3-alpha-D-glucosyl-sn-glycerol (R10850, EC 2.4.1.337). Catalysed by 1,2-diacylglycerol 3-alpha-glucosyltransferase/glucuronosyltransferase: N7E02_28820.
- Glycerol <=> Glycerone. Glycerol + NAD+ <=> Glycerone + NADH + H+ (R01034, EC 1.1.1.6). Catalysed by glycerol dehydrogenase: N7E02_04645.
- Glycerone => Glycerone phosphate. Phosphoenolpyruvate + Glycerone <=> Pyruvate + Glycerone phosphate (R01012, EC 2.7.1.121). Catalysed by phosphoenolpyruvate---glycerone phosphotransferase subunit DhaK: N7E02_05025.
- D-Glyceraldehyde <=> D-Glycerate. D-Glyceraldehyde + NAD+ + H2O <=> D-Glycerate + NADH + H+ (R01752, EC 1.2.1.3). Catalysed by aldehyde dehydrogenase (NAD+): N7E02_08745.
- D-Glycerate => 2-Phospho-D-glycerate. D-Glycerate + ATP <=> 2-Phospho-D-glycerate + ADP (R08572, EC 2.7.1.165). Catalysed by glycerate 2-kinase: N7E02_02420; glycerate 2-kinase: N7E02_01540.
- Acyl-[acyl-carrier protein] => Acyl phosphate. Acyl-[acyl-carrier protein] + Orthophosphate <=> Acyl phosphate + Acyl-carrier protein (R12240, EC 2.3.1.274). Catalysed by phosphate acyltransferase: plsX (N7E02_22945).
